# Vesicle trafficking > post-Golgi trafficking > vesicle tethering > RAB-GTPase membrane association > RAB-GTPase geranylgeranyltransferase (RGT) complex > subunit beta

Organism: Solanum tuberosum
Source: MapMan bin assignment (PLAZA 5.0)

Genes assigned to this bin (1):
- PGSC0003DMG400005677

Identifier: 22.3.4.4.1.2
Parent bin: Vesicle trafficking > post-Golgi trafficking > vesicle tethering > RAB-GTPase membrane association > RAB-GTPase geranylgeranyltransferase (RGT) complex
